Pathway: Tryptophan metabolism - Fulvivirga lutea
KEGG pathway fuv00380
Organism: Fulvivirga lutea (Prokaryotes > Bacteria > Bacteroidota > Fulvivirga)
The steps and any description are KEGG's general ones. This genome's genes are matched to them by orthology.
Class: Metabolism > Amino acid metabolism

[Tryptophan metabolism, tryptophan => kynurenine => 2-aminomuconate (module M00038, partly present)]
(1) L-Tryptophan => L-Formylkynurenine. L-Tryptophan + Oxygen <=> L-Formylkynurenine (R00678, EC 1.13.11.11). Catalysed by tryptophan 2,3-dioxygenase: JR347_14380.
(2) L-Formylkynurenine => L-Kynurenine. Reaction R01959. No gene is listed for this step.
(3) L-Kynurenine => 3-Hydroxy-L-kynurenine. L-Kynurenine + Oxygen + NADPH + H+ <=> 3-Hydroxy-L-kynurenine + NADP+ + H2O (R01960, EC 1.14.13.9). Catalysed by kynurenine 3-monooxygenase: JR347_00160.
(4) 3-Hydroxy-L-kynurenine => 3-Hydroxyanthranilate. 3-Hydroxy-L-kynurenine + H2O <=> 3-Hydroxyanthranilate + L-Alanine (R02668, EC 3.7.1.3). Catalysed by kynureninase: kynU (JR347_00155).
(5) 3-Hydroxyanthranilate => 2-Amino-3-carboxymuconate semialdehyde. 3-Hydroxyanthranilate + Oxygen <=> 2-Amino-3-carboxymuconate semialdehyde (R02665, EC 1.13.11.6). Catalysed by 3-hydroxyanthranilate 3,4-dioxygenase: JR347_00145.
(6) 2-Amino-3-carboxymuconate semialdehyde => 2-Aminomuconate semialdehyde. 2-Amino-3-carboxymuconate semialdehyde <=> 2-Aminomuconate semialdehyde + CO2 (R04323, EC 4.1.1.45). Catalysed by aminocarboxymuconate-semialdehyde decarboxylase: JR347_11285.
(7) 2-Aminomuconate semialdehyde => 2-Aminomuconate. 2-Aminomuconate semialdehyde + NAD+ + H2O <=> 2-Aminomuconate + H+ + NADH (R03889, EC 1.2.1.32). Catalysed by aminomuconate-semialdehyde/2-hydroxymuconate-6-semialdehyde dehydrogenase: JR347_00135.

[Further reactions]
  3-Hydroxyanthranilate => Cinnavalininate. 2 3-Hydroxyanthranilate + 4 Oxygen <=> Cinnavalininate + 2 Superoxide + 2 Hydrogen peroxide + 2 H+ (R02670, EC 1.11.1.21). Catalysed by catalase-peroxidase: katG (JR347_08740).
  Indole-3-acetaldehyde => Indole-3-acetate. Indole-3-acetaldehyde + NAD+ + H2O <=> Indole-3-acetate + NADH + H+ (R02678, EC 1.2.1.3). Catalysed by aldehyde dehydrogenase (NAD+): JR347_03855.
  L-Formylkynurenine => Formylanthranilate. L-Formylkynurenine + H2O <=> Formylanthranilate + L-Alanine (R03936, EC 3.7.1.3). Catalysed by kynureninase: kynU.
  L-Kynurenine => Anthranilate. L-Kynurenine + H2O <=> Anthranilate + L-Alanine (R00987, EC 3.7.1.3). Catalysed by kynureninase: kynU.
  2-Oxoadipate => Glutaryl-CoA. 2-Oxoadipate + CoA + NAD+ <=> Glutaryl-CoA + CO2 + NADH + H+ (R01933, EC 1.2.1.-). Catalysed by dihydrolipoyl dehydrogenase: lpdA (JR347_05410), lpdA (JR347_05590), JR347_11195; 2-oxoglutarate dehydrogenase E2 component (dihydrolipoamide succinyltransferase): odhB (JR347_05415), JR347_16935.
  Glutaryl-CoA => Crotonoyl-CoA. Glutaryl-CoA + Electron-transferring flavoprotein <=> Crotonoyl-CoA + Reduced electron-transferring flavoprotein + CO2 (R02488, EC 1.3.8.6). Catalysed by glutaryl-CoA dehydrogenase: JR347_14385.
  Crotonoyl-CoA => (S)-3-Hydroxybutanoyl-CoA. (S)-3-Hydroxybutanoyl-CoA <=> Crotonoyl-CoA + H2O (R03026, EC 4.2.1.17). Catalysed by enoyl-CoA hydratase: JR347_00925.
  Acetoacetyl-CoA => Acetyl-CoA. 2 Acetyl-CoA <=> CoA + Acetoacetyl-CoA (R00238, EC 2.3.1.9). Catalysed by acetyl-CoA C-acetyltransferase: JR347_11600.
  2-Aminomuconate => gamma-Oxalocrotonate. 2-Aminomuconate + H2O <=> gamma-Oxalocrotonate + Ammonia (R03887, EC 3.5.99.5). Catalysed by 2-aminomuconate deaminase: JR347_17250.
  5-Hydroxyindoleacetaldehyde => 5-Hydroxyindoleacetate. 5-Hydroxyindoleacetaldehyde + NAD+ + H2O <=> 5-Hydroxyindoleacetate + H+ + NADH (R04903, EC 1.2.1.3). Catalysed by aldehyde dehydrogenase (NAD+): JR347_03855.
